MapMan bin: Cell cycle organisation > DNA replication > preinitiation > MCM replicative DNA helicase complex > associated component ETG1
Species: Gossypium hirsutum
Database: MapMan bin assignment (PLAZA 5.0)
Identifier: 13.2.1.2.7
Parent bin: Cell cycle organisation > DNA replication > preinitiation > MCM replicative DNA helicase complex

Genes assigned to this bin (2):
- Gohir.D13G007700
- Gohir.A13G007600
